A KEGG organism pathway
Organism: Methylorubrum populi (Prokaryotes > Bacteria > Alphaproteobacteria > Methylorubrum)
Derived from the reference map by orthology, which does not show that the pathway is active here.

Reactions
  Malonyl-CoA + Acyl-carrier protein => Malonyl-[acyl-carrier protein]. Malonyl-CoA + Acyl-carrier protein <=> CoA + Malonyl-[acyl-carrier protein] (R01626, EC 2.3.1.39). Catalysed by [acyl-carrier-protein] S-malonyltransferase: Mpop_0052, Mpop_0527.
  Apo-[acyl-carrier protein] => Acyl-carrier protein. CoA + Apo-[acyl-carrier protein] <=> Adenosine 3',5'-bisphosphate + Acyl-carrier protein (R01625, EC 2.7.8.7). Catalysed by holo-[acyl-carrier protein] synthase: Mpop_2230.

Other genes on the map
  Mpop_0529: acyl carrier protein [K02078]
  Mpop_3622: conserved hypothetical protein [K02078]

Name of this pathway: Mycolic acid biosynthesis - Methylorubrum populi
KEGG pathway mpo00074
Class: Metabolism > Lipid metabolism
